Flagellar assembly - Athalassotoga saccharophila
KEGG pathway asac02040
Organism: Athalassotoga saccharophila (Prokaryotes > Bacteria > Thermotogota > Athalassotoga)
Projected from a reference pathway through KEGG orthologs, so not all of it need apply to this organism.
Class: Cellular Processes > Cell motility

## Genes
- ATHSA_0636: flagellar hook-basal body complex protein FliE [K02408]
- ATHSA_0718: flagellar M-ring protein FliF [K02409]
- ATHSA_0719: flagellar motor switch protein FliG [K02410]
- ATHSA_0720: flagellar export assembly protein [K02411]
- ATHSA_1035: flagellum-specific ATP synthase FliI [K02412; EC 7.4.2.8]
- ATHSA_0872: flagellar protein fliJ [K02413]
- ATHSA_0429: flagellar basal body-associated protein FliL [K02415]
- ATHSA_0428: flagellar motor switch protein FliM [K02416]
- ATHSA_0427: flagellar motor switch protein FliN [K02417]
- ATHSA_0862: flagellar biosynthesis protein FliZ [K02418]
- ATHSA_0861: flagellar biosynthetic protein FliP [K02419]
- ATHSA_0137: flagellar biosynthesis protein FliQ [K02420]
- ATHSA_0138: flagellar biosynthesis protein FliR [K02421]
- ATHSA_0140: flagellar biosynthesis protein FlhA [K02400]
- ATHSA_0139: flagellar biosynthetic protein FlhB [K02401]
- ATHSA_0054: hypothetical protein [K02386]
- ATHSA_0634: flagellar basal-body rod protein FlgB [K02387]
- ATHSA_0635: flagellar basal-body rod protein FlgC [K02388]
- ATHSA_0434: flagellar basal-body rod modification protein FlgD [K02389]
- ATHSA_0433: flagellar hook protein FlgE [K02390]
- ATHSA_0052: flagellar hook protein FlgE [K02391]
- ATHSA_0053: flagellar basal-body rod protein FlgG [K02392]
- ATHSA_0055: flagellar L-ring protein [K02393]
- ATHSA_0056: flagellar P-ring protein [K02394]
- ATHSA_1500: flagellar hook-associated protein FlgK [K02396]
- ATHSA_1501: flagellar hook-associated protein 3 [K02397]
- ATHSA_1806: flagellin [K02406]
- ATHSA_1813: flagellar hook-associated protein 2 [K02407]
- ATHSA_0833: flagellar secretion chaperone FliS [K02422]
- ATHSA_0431: flagellar motor rotation protein MotA [K02556]
- ATHSA_0430: flagellar motor rotation protein MotB [K02557]
- ATHSA_0924: hypothetical protein [K02398]
- ATHSA_1452: RNA polymerase sigma factor RpoD [K03086]
- ATHSA_1729: RNA polymerase sigma factor SigA [K03086]
- ATHSA_0748: RNA polymerase sigma-54 factor [K03092]
- ATHSA_0147: RNA polymerase sigma factor FliA [K02405]
